MapMan bin: Cellular respiration > oxidative phosphorylation > NADH dehydrogenase complex > non-core modules > alpha subcomplex > component NDUFA9
Species: Brassica oleracea
Database: MapMan bin assignment (PLAZA 5.0)
Identifier: 2.4.1.4.1.8
Parent bin: Cellular respiration > oxidative phosphorylation > NADH dehydrogenase complex > non-core modules > alpha subcomplex

Genes assigned to this bin (3):
- BolC7t40517H
- BolC8t51785H
- BolC9t54430H
